Chorismate biosynthesis in Peptacetobacter hiranonis DSM 13275

Class: Metabolic intermediate biosynthesis. Proteins placed by automatic annotation (unreviewed entries).

Sub-pathway: chorismate from D-erythrose 4-phosphate and phosphoenolpyruvate
Step 3 of 7: 3-dehydroquinate dehydratase (EC 4.2.1.10). Genes: aroD (CLOHIR_00107, B6FW58)
  3-dehydroquinate = 3-dehydroshikimate + H2O [RHEA:21096]
Step 4 of 7: shikimate dehydrogenase (NADP(+)) (EC 1.1.1.25). Genes: aroE (CLOHIR_01162, B6FZ58)
  shikimate + NADP(+) = 3-dehydroshikimate + NADPH + H(+) [RHEA:17737]
Step 4 of 7: shikimate dehydrogenase (NADP(+)) (EC 1.1.1.25); quinate/shikimate dehydrogenase [NAD(P)(+)] (EC 1.1.1.282); quinate/shikimate dehydrogenase (NAD(+)) (EC 1.1.1.24). Genes: aroE (CLOHIR_00105, B6FW56)
  shikimate + NADP(+) = 3-dehydroshikimate + NADPH + H(+) [RHEA:17737]
  shikimate + NAD(+) = 3-dehydroshikimate + NADH + H(+) [RHEA:17741]
  L-quinate + NAD(+) = 3-dehydroquinate + NADH + H(+) [RHEA:22364]
Step 5 of 7: shikimate kinase (EC 2.7.1.71). Genes: aroK (CLOHIR_02202, B6G240)
  shikimate + ATP = 3-phosphoshikimate + ADP + H(+) [RHEA:13121]
Step 6 of 7: 3-phosphoshikimate 1-carboxyvinyltransferase (EC 2.5.1.19). Genes: aroA (CLOHIR_01484, B6G028)
  3-phosphoshikimate + phosphoenolpyruvate = 5-O-(1-carboxyvinyl)-3-phosphoshikimate + phosphate [RHEA:21256]
Step 7 of 7: chorismate synthase (EC 4.2.3.5). Genes: aroC (CLOHIR_01485, B6G029)
  5-O-(1-carboxyvinyl)-3-phosphoshikimate = chorismate + phosphate [RHEA:21020]
